# Polyketide sugar unit biosynthesis - Nocardioides rotundus
KEGG pathway nro00523
Organism: Nocardioides rotundus (Prokaryotes > Bacteria > Actinomycetota > Nocardioides)
Genes are placed on KEGG's reference pathway by orthology. The organism may not use every step.
Only part of this genome's gene assignments is listed here.
Class: Metabolism > Metabolism of terpenoids and polyketides

## dTDP-L-Rha biosynthesis, Glc-1P => dTDP-L-Rha (module M00793, complete in this genome)
(1) D-Glucose 1-phosphate => dTDP-glucose. dTTP + D-Glucose 1-phosphate <=> Diphosphate + dTDP-glucose (R02328, EC 2.7.7.24). Catalysed by glucose-1-phosphate thymidylyltransferase: rfbA (K8W59_03300).
(2) dTDP-glucose => dTDP-4-oxo-6-deoxy-D-glucose. dTDP-glucose <=> dTDP-4-oxo-6-deoxy-D-glucose + H2O (R06513, EC 4.2.1.46). Catalysed by dTDP-glucose 4,6-dehydratase: rfbB (K8W59_15445).
(3) dTDP-4-oxo-6-deoxy-D-glucose <=> dTDP-4-dehydro-beta-L-rhamnose (R06514, EC 5.1.3.13). Catalysed by dTDP-4-dehydrorhamnose 3,5-epimerase: rfbC (K8W59_02930); dTDP-4-dehydrorhamnose 3,5-epimerase/reductase: K8W59_03305.
(4) dTDP-4-dehydro-beta-L-rhamnose => dTDP-L-rhamnose. dTDP-L-rhamnose + NADP+ <=> dTDP-4-dehydro-beta-L-rhamnose + NADPH + H+ (R02777, EC 1.1.1.133). Catalysed by dTDP-4-dehydrorhamnose 3,5-epimerase/reductase: K8W59_03305.

## Modules complete in this genome
- dTDP-L-Rha biosynthesis, Glc-1P => dTDP-L-Rha (M00793)
